7-cyano-7-deazaguanine biosynthesis in Chitinophaga flava

Class: Purine metabolism. Proteins placed by automatic annotation (unreviewed entries).

Member: 6-carboxytetrahydropterin synthase (EC 4.1.2.50). Genes: DF182_21265 (A0A365XSG0), DF182_08680 (A0A365Y1Z9)
  7,8-dihydroneopterin 3'-triphosphate + H2O = 6-carboxy-5,6,7,8-tetrahydropterin + triphosphate + acetaldehyde + 2 H(+) [RHEA:27966]
Member: 7-carboxy-7-deazaguanine synthase (EC 4.3.99.3). Genes: queE (DF182_08530, A0A365Y7A2)
  6-carboxy-5,6,7,8-tetrahydropterin + H(+) = 7-carboxy-7-carbaguanine + NH4(+) [RHEA:27974]
